A KEGG organism pathway
Organism: Delftia lacustris (Prokaryotes > Bacteria > Betaproteobacteria > Delftia)
Projected from a reference pathway through KEGG orthologs, so not all of it need apply to this organism.

## Reaction sequence 1
Step 1: Oxaloacetate => Phosphoenolpyruvate. GTP + Oxaloacetate <=> GDP + Phosphoenolpyruvate + CO2 (R00431, EC 4.1.1.32). Catalysed by phosphoenolpyruvate carboxykinase (GTP): I6G47_22265. Alternatively: ITP + Oxaloacetate <=> IDP + Phosphoenolpyruvate + CO2 (R00726, EC 4.1.1.32). Catalysed by phosphoenolpyruvate carboxykinase (GTP): I6G47_22265.
Step 2: Phosphoenolpyruvate <=> 2-Phospho-D-glycerate. 2-Phospho-D-glycerate <=> Phosphoenolpyruvate + H2O (R00658, EC 4.2.1.11). Catalysed by enolase 1/2/3: eno (I6G47_06880), eno (I6G47_30490).
Step 3: 2-Phospho-D-glycerate <=> 3-Phospho-D-glycerate (R01518, EC 5.4.2.11). Catalysed by 2,3-bisphosphoglycerate-dependent phosphoglycerate mutase: gpmA (I6G47_15215); 2,3-bisphosphoglycerate-dependent phosphoglycerate mutase: I6G47_18350.
Step 4: 3-Phospho-D-glycerate <=> 3-Phospho-D-glyceroyl phosphate. ATP + 3-Phospho-D-glycerate <=> ADP + 3-Phospho-D-glyceroyl phosphate (R01512, EC 2.7.2.3). Catalysed by phosphoglycerate kinase: I6G47_20490.
Step 5: 3-Phospho-D-glyceroyl phosphate <=> D-Glyceraldehyde 3-phosphate. D-Glyceraldehyde 3-phosphate + Orthophosphate + NAD+ <=> 3-Phospho-D-glyceroyl phosphate + NADH + H+ (R01061, EC 1.2.1.12). Catalysed by glyceraldehyde 3-phosphate dehydrogenase (phosphorylating): gap (I6G47_19950).
Step 6: D-Glyceraldehyde 3-phosphate <=> Glycerone phosphate (R01015, EC 5.3.1.1). Catalysed by triosephosphate isomerase (TIM): I6G47_30110.
Step 7: Glycerone phosphate + D-Glyceraldehyde 3-phosphate <=> D-Fructose 1,6-bisphosphate. D-Fructose 1,6-bisphosphate <=> Glycerone phosphate + D-Glyceraldehyde 3-phosphate (R01068, EC 4.1.2.13). Catalysed by fructose-bisphosphate aldolase, class II: I6G47_19970.
Step 8: D-Fructose 1,6-bisphosphate => D-Fructose 6-phosphate. D-Fructose 1,6-bisphosphate + H2O <=> D-Fructose 6-phosphate + Orthophosphate (R00762, EC 3.1.3.11). Catalysed by fructose-1,6-bisphosphatase I: I6G47_07370.

## Reaction sequence 2
Step 1: Pyruvate + Thiamin diphosphate => 2-(alpha-Hydroxyethyl)thiamine diphosphate. Pyruvate + Thiamin diphosphate <=> 2-(alpha-Hydroxyethyl)thiamine diphosphate + CO2 (R00014, EC 1.2.4.1). Catalysed by pyruvate dehydrogenase E1 component: aceE (I6G47_04250), mdeB (I6G47_11720).
Step 2: 2-(alpha-Hydroxyethyl)thiamine diphosphate + Enzyme N6-(lipoyl)lysine <=> [Dihydrolipoyllysine-residue acetyltransferase] S-acetyldihydrolipoyllysine + Thiamin diphosphate (R03270, EC 1.2.4.1). Catalysed by pyruvate dehydrogenase E1 component: aceE, mdeB.
Step 3: [Dihydrolipoyllysine-residue acetyltransferase] S-acetyldihydrolipoyllysine <=> Acetyl-CoA + Enzyme N6-(dihydrolipoyl)lysine. Acetyl-CoA + Enzyme N6-(dihydrolipoyl)lysine <=> CoA + [Dihydrolipoyllysine-residue acetyltransferase] S-acetyldihydrolipoyllysine (R02569, EC 2.3.1.12). Catalysed by pyruvate dehydrogenase E2 component (dihydrolipoyllysine-residue acetyltransferase): aceF (I6G47_04255).
* Alternative to steps 1-3: Pyruvate => Acetyl-CoA. Pyruvate + CoA + NAD+ <=> Acetyl-CoA + CO2 + NADH + H+ (R00209, EC 1.2.1.104). Catalysed by pyruvate dehydrogenase E1 component: aceE, mdeB; dihydrolipoyl dehydrogenase: I6G47_04040, lpdA (I6G47_04260), lpdA (I6G47_06515); pyruvate dehydrogenase E2 component (dihydrolipoyllysine-residue acetyltransferase): aceF.
Step 4: Enzyme N6-(dihydrolipoyl)lysine <=> Enzyme N6-(lipoyl)lysine. Enzyme N6-(dihydrolipoyl)lysine + NAD+ <=> Enzyme N6-(lipoyl)lysine + NADH + H+ (R07618, EC 1.8.1.4). Catalysed by dihydrolipoyl dehydrogenase: I6G47_04040, lpdA.

## Reaction sequence 3 (genes listed for only part of it)
Step 1: alpha-D-Glucose => alpha-D-Glucose 6-phosphate. Reaction R01786 or R02189 or R09085. No gene is listed for this step.
Step 2: alpha-D-Glucose 6-phosphate <=> D-Fructose 6-phosphate (R13199, EC 5.3.1.9). Catalysed by glucose-6-phosphate isomerase: pgi (I6G47_27240), pgi (I6G47_27760).
Step 3: D-Fructose 6-phosphate => D-Fructose 1,6-bisphosphate. ATP + D-Fructose 6-phosphate <=> ADP + D-Fructose 1,6-bisphosphate (R00756, EC 2.7.1.11). Catalysed by ATP-dependent phosphofructokinase / diphosphate-dependent phosphofructokinase: I6G47_29745.
Step 4: D-Fructose 1,6-bisphosphate <=> Glycerone phosphate + D-Glyceraldehyde 3-phosphate. Reaction R01068 (I6G47_19970), as in step 7 of reaction sequence 1.
Step 5: Glycerone phosphate <=> D-Glyceraldehyde 3-phosphate. Reaction R01015 (I6G47_30110), as in step 6 of reaction sequence 1.
Step 6: D-Glyceraldehyde 3-phosphate <=> 3-Phospho-D-glyceroyl phosphate. Reaction R01061 (gap), as in step 5 of reaction sequence 1.
Step 7: 3-Phospho-D-glyceroyl phosphate <=> 3-Phospho-D-glycerate. Reaction R01512 (I6G47_20490), as in step 4 of reaction sequence 1.
Step 8: 3-Phospho-D-glycerate <=> 2-Phospho-D-glycerate. Reaction R01518 (gpmA, I6G47_18350), as in step 3 of reaction sequence 1.
Step 9: 2-Phospho-D-glycerate <=> Phosphoenolpyruvate. Reaction R00658 (eno), as in step 2 of reaction sequence 1.
Step 10: Phosphoenolpyruvate => Pyruvate. ATP + Pyruvate <=> ADP + Phosphoenolpyruvate (R00200, EC 2.7.1.40). Catalysed by pyruvate kinase: pyk (I6G47_19995).

## Further reactions
* alpha-D-Glucose 6-phosphate <=> beta-D-Glucose 6-phosphate (R02739, EC 5.1.3.15, 5.3.1.9). Catalysed by glucose-6-phosphate 1-epimerase: I6G47_28180; glucose-6-phosphate isomerase: pgi.
* alpha-D-Glucose 6-phosphate <=> beta-D-Fructose 6-phosphate (R02740, EC 5.3.1.9). Catalysed by glucose-6-phosphate isomerase: pgi.
* D-Fructose 6-phosphate <=> D-Fructose 1,6-bisphosphate. Diphosphate + D-Fructose 6-phosphate <=> Orthophosphate + D-Fructose 1,6-bisphosphate (R00764, EC 2.7.1.90). Catalysed by ATP-dependent phosphofructokinase / diphosphate-dependent phosphofructokinase: I6G47_29745.
* Pyruvate <=> Phosphoenolpyruvate. ATP + Pyruvate + H2O <=> AMP + Phosphoenolpyruvate + Orthophosphate (R00199, EC 2.7.9.2). Catalysed by pyruvate, water dikinase: ppsA (I6G47_30715).
* Acetyl-CoA => Acetate. ATP + Acetate + CoA <=> ADP + Acetyl-CoA + Orthophosphate (R00229, EC 6.2.1.13). Catalysed by acetate---CoA ligase (ADP-forming): I6G47_10430, I6G47_17640.
* Acetate => Acetyl-CoA. ATP + Acetate + CoA <=> AMP + Diphosphate + Acetyl-CoA (R00235, EC 6.2.1.1). Catalysed by acetyl-CoA synthetase: acs (I6G47_10465).
* Acetaldehyde <=> Acetate. Acetaldehyde + NAD+ + H2O <=> Acetate + NADH + H+ (R00710, EC 1.2.1.3). Catalysed by aldehyde dehydrogenase (NAD+): I6G47_23950, I6G47_31670.
* Acetaldehyde <=> Acetate. Acetaldehyde + NADP+ + H2O <=> Acetate + NADPH + H+ (R00711, EC 1.2.1.-). Catalysed by aldehyde dehydrogenase: I6G47_27400.
* Ethanol <=> Acetaldehyde. Ethanol + NAD+ <=> Acetaldehyde + NADH + H+ (R00754, EC 1.1.1.1). Catalysed by S-(hydroxymethyl)glutathione dehydrogenase / alcohol dehydrogenase: I6G47_12120; alcohol dehydrogenase, propanol-preferring: adhP (I6G47_09835).

## Compounds on the reference map, across all species
Pyruvate; Acetyl-CoA; D-Glucose; Acetate; Oxaloacetate; Thiamin diphosphate; Phosphoenolpyruvate; Acetaldehyde; D-Fructose 6-phosphate; D-Glucose 1-phosphate; Glycerone phosphate; D-Glyceraldehyde 3-phosphate; (S)-Lactate; 3-Phospho-D-glycerate; beta-D-Glucose; 3-Phospho-D-glyceroyl phosphate; alpha-D-Glucose; D-Fructose 1,6-bisphosphate; Ethanol; 2-Phospho-D-glycerate; alpha-D-Glucose 6-phosphate; 2,3-Bisphospho-D-glycerate; beta-D-Glucose 6-phosphate; Salicin; 2-(alpha-Hydroxyethyl)thiamine diphosphate; Arbutin; Arbutin 6-phosphate; Salicin 6-phosphate; Enzyme N6-(lipoyl)lysine; Enzyme N6-(dihydrolipoyl)lysine; [Dihydrolipoyllysine-residue acetyltransferase] S-acetyldihydrolipoyllysine

The pathway described above: Glycolysis / Gluconeogenesis - Delftia lacustris
KEGG pathway dla00010
Class: Metabolism > Carbohydrate metabolism

Glycolysis is the process of converting glucose into pyruvate and generating small amounts of ATP (energy) and NADH (reducing power). It is a central pathway that produces important precursor metabolites: six-carbon compounds of glucose-6P and fructose-6P and three-carbon compounds of glycerone-P, glyceraldehyde-3P, glycerate-3P, phosphoenolpyruvate, and pyruvate. Acetyl-CoA, another important precursor metabolite, is produced by oxidative decarboxylation of pyruvate. When the enzyme genes of this pathway are examined in completely sequenced genomes, the reaction steps of three-carbon compounds from glycerone-P to pyruvate form a conserved core module, which is found in almost all organisms and which sometimes contains operon structures in bacterial genomes. Gluconeogenesis is a synthesis pathway of glucose from noncarbohydrate precursors. It is essentially a reversal of glycolysis with minor variations of alternative paths.

## Modules complete in this genome
* Glycolysis, core module involving three-carbon compounds (M00002)
* Gluconeogenesis, oxaloacetate => fructose-6P (M00003)
* Pyruvate oxidation, pyruvate => acetyl-CoA (M00307)

## Related pathways
* Citrate cycle (TCA cycle); Pentose phosphate pathway; Starch and sucrose metabolism; Pyruvate metabolism; Propanoate metabolism; Carbon fixation by Calvin cycle
